One subsystem of ecModel (Yeast-Species-GEMs, ec_Komagataella_pastoris_GEM), a genome-scale metabolic model of Komagataella pastoris (genes given as their S. cerevisiae orthologs): 84 reactions and 14 genes.

reaction | equation | compartment | EC | gene rule | PMID
trans-pentaprenyltranstransferase (No1) | isopentenyl diphosphate [mitochondrion] + pentaprenyl diphosphate [mitochondrion] + 3.5251e-07 prot_P18900 [cytoplasm] => diphosphate [mitochondrion] + hexaprenyl diphosphate [mitochondrion] | several | - | COQ1 [YBR003W] | -
acetyl-CoA C-acetyltransferase (No1) | 2 acetyl-CoA + 0.00026455 prot_P41338 => acetoacetyl-CoA + coenzyme A | cytoplasm | - | ERG10 [YPL028W] | -
hydroxymethylglutaryl CoA synthase (No1) | acetoacetyl-CoA + acetyl-CoA + H2O + 6.0386e-05 prot_P54839 => 3-hydroxy-3-methylglutaryl-CoA + coenzyme A + H+ | cytoplasm | - | ERG13 [YML126C] | -
hydroxymethylglutaryl CoA reductase (No1) | 3-hydroxy-3-methylglutaryl-CoA + 2 H+ + 2 NADPH + 0.012077 prot_P12683 => (R)-mevalonate + coenzyme A + 2 NADP(+) | cytoplasm | - | HMG1 [YML075C] | -
mevalonate kinase (atp) (No1) | (R)-mevalonate + ATP + 1.8408e-06 prot_P07277 => (R)-5-phosphomevalonic acid + ADP + H+ | cytoplasm | - | ERG12 [YMR208W] | -
phosphomevalonate kinase (No1) | (R)-5-phosphomevalonic acid + ATP + 8.1699e-05 prot_P24521 => (R)-5-diphosphomevalonic acid + ADP | cytoplasm | - | ERG8 [YMR220W] | -
mevalonate pyrophoshate decarboxylase (No1) | (R)-5-diphosphomevalonic acid + ATP + 4.7081e-05 prot_P32377 => ADP + carbon dioxide + isopentenyl diphosphate + phosphate | cytoplasm | - | MVD1 [YNR043W] | -
dimethylallyltranstransferase (No1) | isopentenyl diphosphate + prenyl diphosphate(3-) + 8.2919e-06 prot_P08524 => diphosphate + geranyl diphosphate | cytoplasm | - | ERG20 [YJL167W] | -
geranyltranstransferase (No1) | geranyl diphosphate + isopentenyl diphosphate + 6.3857e-06 prot_P08524 => farnesyl diphosphate + diphosphate | cytoplasm | - | ERG20 [YJL167W] | -
farnesyltranstransferase (No1) | farnesyl diphosphate + isopentenyl diphosphate + 3.5251e-07 prot_Q12051 => geranylgeranyl diphosphate + diphosphate | cytoplasm | - | BTS1 [YPL069C] | -
isopentenyl-diphosphate D-isomerase (No1) | isopentenyl diphosphate + 9.2902e-09 prot_P15496 => prenyl diphosphate(3-) | cytoplasm | - | IDI1 [YPL117C] | -
isopentenyl-diphosphate D-isomerase (reversible) (No1) | prenyl diphosphate(3-) + 9.2902e-09 prot_P15496 => isopentenyl diphosphate | cytoplasm | - | IDI1 [YPL117C] | -
mevalonate kinase (ctp) (No1) | (R)-mevalonate + CTP + 1.9317e-06 prot_P07277 => (R)-5-phosphomevalonic acid + CDP + H+ | cytoplasm | - | ERG12 [YMR208W] | -
mevalonate kinase (gtp) (No1) | (R)-mevalonate + GTP + 1.9317e-06 prot_P07277 => (R)-5-phosphomevalonic acid + GDP + H+ | cytoplasm | - | ERG12 [YMR208W] | -
mevalonate kinase (UTP) (No1) | (R)-mevalonate + UTP + 1.9317e-06 prot_P07277 => (R)-5-phosphomevalonic acid + H+ + UDP | cytoplasm | - | ERG12 [YMR208W] | -
acetyl-CoA C-acetyltransferase (reversible) (No1) | acetoacetyl-CoA + coenzyme A + 5.5556e-11 prot_P41338 => 2 acetyl-CoA | cytoplasm | - | ERG10 [YPL028W] | -
acetyl-CoA C-acetyltransferase (No1) | 2 acetyl-CoA [mitochondrion] + 0.00026455 prot_P41338 [cytoplasm] => acetoacetyl-CoA [mitochondrion] + coenzyme A [mitochondrion] | several | - | ERG10 [YPL028W] | -
hydroxymethylglutaryl CoA synthase (No1) | acetoacetyl-CoA [mitochondrion] + acetyl-CoA [mitochondrion] + H2O [mitochondrion] + 6.0386e-05 prot_P54839 [cytoplasm] => 3-hydroxy-3-methylglutaryl-CoA [mitochondrion] + coenzyme A [mitochondrion] + H+ [mitochondrion] | several | - | ERG13 [YML126C] | -
acetyl-CoA C-acetyltransferase (reversible) (No1) | acetoacetyl-CoA [mitochondrion] + coenzyme A [mitochondrion] + 5.5556e-11 prot_P41338 [cytoplasm] => 2 acetyl-CoA [mitochondrion] | several | - | ERG10 [YPL028W] | -
CAAX farnesyltransferase (No1) | 4-hydroxybenzoate + nonaprenyl diphosphate + 2.7778e-06 prot_P22007 + 2.7778e-06 prot_P29703 => diphosphate + 2 H+ + nonaprenyl 4-hydroxybenzoate | cytoplasm | - | RAM1 [YDL090C] and RAM2 [YKL019W] | -
CAAX farnesyltransferase (reversible) (No1) | diphosphate + 2 H+ + nonaprenyl 4-hydroxybenzoate + 2.7778e-06 prot_P22007 + 2.7778e-06 prot_P29703 => 4-hydroxybenzoate + nonaprenyl diphosphate | cytoplasm | - | RAM1 [YDL090C] and RAM2 [YKL019W] | -
cis-prenyltransferase step 01 (arm) | farnesyl diphosphate + isopentenyl diphosphate => pmet_r_0281 | lipid particle | - | RER2 [YBR002C] or SRT1 [YMR101C] | -
cis-prenyltransferase step 01 (No1) | pmet_r_0281 [lipid particle] + 3.5251e-07 prot_P35196 [cytoplasm] => diphosphate [lipid particle] + geranylgeranyl diphosphate [lipid particle] | several | - | RER2 [YBR002C] | -
cis-prenyltransferase step 02 (arm) | geranylgeranyl diphosphate + isopentenyl diphosphate => pmet_r_0282 | lipid particle | - | RER2 [YBR002C] or SRT1 [YMR101C] | -
cis-prenyltransferase step 02 (No1) | 3.5251e-07 prot_P35196 [cytoplasm] + pmet_r_0282 [lipid particle] => diphosphate [lipid particle] + pentaprenyl diphosphate [lipid particle] | several | - | RER2 [YBR002C] | -
cis-prenyltransferase step 03 (arm) | isopentenyl diphosphate + pentaprenyl diphosphate => pmet_r_0283 | lipid particle | - | RER2 [YBR002C] or SRT1 [YMR101C] | -
cis-prenyltransferase step 03 (No1) | 3.5251e-07 prot_P35196 [cytoplasm] + pmet_r_0283 [lipid particle] => diphosphate [lipid particle] + hexaprenyl diphosphate [lipid particle] | several | - | RER2 [YBR002C] | -
cis-prenyltransferase step 04 (arm) | hexaprenyl diphosphate + isopentenyl diphosphate => pmet_r_0284 | lipid particle | - | RER2 [YBR002C] or SRT1 [YMR101C] | -
cis-prenyltransferase step 04 (No1) | 3.5251e-07 prot_P35196 [cytoplasm] + pmet_r_0284 [lipid particle] => diphosphate [lipid particle] + heptaprenyl diphosphate [lipid particle] | several | - | RER2 [YBR002C] | -
cis-prenyltransferase step 05 (arm) | heptaprenyl diphosphate + isopentenyl diphosphate => pmet_r_0285 | lipid particle | - | RER2 [YBR002C] or SRT1 [YMR101C] | -
cis-prenyltransferase step 05 (No1) | 3.5251e-07 prot_P35196 [cytoplasm] + pmet_r_0285 [lipid particle] => diphosphate [lipid particle] + octaprenyl diphosphate [lipid particle] | several | - | RER2 [YBR002C] | -
cis-prenyltransferase step 06 (arm) | isopentenyl diphosphate + octaprenyl diphosphate => pmet_r_0286 | lipid particle | - | RER2 [YBR002C] or SRT1 [YMR101C] | -
cis-prenyltransferase step 06 (No1) | 3.5251e-07 prot_P35196 [cytoplasm] + pmet_r_0286 [lipid particle] => diphosphate [lipid particle] + nonaprenyl diphosphate [lipid particle] | several | - | RER2 [YBR002C] | -
cis-prenyltransferase step 07 (arm) | isopentenyl diphosphate + nonaprenyl diphosphate => pmet_r_0287 | lipid particle | - | RER2 [YBR002C] or SRT1 [YMR101C] | -
cis-prenyltransferase step 07 (No1) | 3.5251e-07 prot_P35196 [cytoplasm] + pmet_r_0287 [lipid particle] => decaprenyl diphosphate [lipid particle] + diphosphate [lipid particle] | several | - | RER2 [YBR002C] | -
cis-prenyltransferase step 08 (arm) | decaprenyl diphosphate + isopentenyl diphosphate => pmet_r_0288 | lipid particle | - | RER2 [YBR002C] or SRT1 [YMR101C] | -
cis-prenyltransferase step 08 (No1) | 3.5251e-07 prot_P35196 [cytoplasm] + pmet_r_0288 [lipid particle] => diphosphate [lipid particle] + undecaprenyl diphosphate [lipid particle] | several | - | RER2 [YBR002C] | -
cis-prenyltransferase step 09 (arm) | isopentenyl diphosphate + undecaprenyl diphosphate => pmet_r_0289 | lipid particle | - | RER2 [YBR002C] or SRT1 [YMR101C] | -
cis-prenyltransferase step 09 (No1) | 3.5251e-07 prot_P35196 [cytoplasm] + pmet_r_0289 [lipid particle] => diphosphate [lipid particle] + dodecaprenyl diphosphate [lipid particle] | several | - | RER2 [YBR002C] | -
cis-prenyltransferase step 10 (arm) | dodecaprenyl diphosphate + isopentenyl diphosphate => pmet_r_0290 | lipid particle | - | RER2 [YBR002C] or SRT1 [YMR101C] | -
cis-prenyltransferase step 10 (No1) | 3.5251e-07 prot_P35196 [cytoplasm] + pmet_r_0290 [lipid particle] => diphosphate [lipid particle] + tridecaprenyl diphosphate [lipid particle] | several | - | RER2 [YBR002C] | -
cis-prenyltransferase step 11 (arm) | isopentenyl diphosphate + tridecaprenyl diphosphate => pmet_r_0291 | lipid particle | - | RER2 [YBR002C] or SRT1 [YMR101C] | -
cis-prenyltransferase step 11 (No1) | 3.5251e-07 prot_P35196 [cytoplasm] + pmet_r_0291 [lipid particle] => diphosphate [lipid particle] + tetradecaprenyl diphosphate [lipid particle] | several | - | RER2 [YBR002C] | -
cis-prenyltransferase step 12 (arm) | isopentenyl diphosphate + tetradecaprenyl diphosphate => pmet_r_0292 | lipid particle | - | RER2 [YBR002C] or SRT1 [YMR101C] | -
cis-prenyltransferase step 12 (No1) | 3.5251e-07 prot_P35196 [cytoplasm] + pmet_r_0292 [lipid particle] => diphosphate [lipid particle] + pentadecaprenyl diphosphate [lipid particle] | several | - | RER2 [YBR002C] | -
cis-prenyltransferase step 13 (arm) | isopentenyl diphosphate + pentadecaprenyl diphosphate => pmet_r_0293 | lipid particle | - | RER2 [YBR002C] or SRT1 [YMR101C] | -
cis-prenyltransferase step 13 (No1) | 3.5251e-07 prot_P35196 [cytoplasm] + pmet_r_0293 [lipid particle] => diphosphate [lipid particle] + hexadecaprenyl diphosphate [lipid particle] | several | - | RER2 [YBR002C] | -
cis-prenyltransferase step 14 (arm) | hexadecaprenyl diphosphate + isopentenyl diphosphate => pmet_r_0294 | lipid particle | - | RER2 [YBR002C] or SRT1 [YMR101C] | -
cis-prenyltransferase step 14 (No1) | 3.5251e-07 prot_P35196 [cytoplasm] + pmet_r_0294 [lipid particle] => diphosphate [lipid particle] + heptadecaprenyl diphosphate [lipid particle] | several | - | RER2 [YBR002C] | -
cis-prenyltransferase step 15 (arm) | heptadecaprenyl diphosphate + isopentenyl diphosphate => pmet_r_0295 | lipid particle | - | RER2 [YBR002C] or SRT1 [YMR101C] | -
cis-prenyltransferase step 15 (No1) | 3.5251e-07 prot_P35196 [cytoplasm] + pmet_r_0295 [lipid particle] => diphosphate [lipid particle] + octadecaprenyl diphosphate [lipid particle] | several | - | RER2 [YBR002C] | -
cis-prenyltransferase step 16 (arm) | isopentenyl diphosphate + octadecaprenyl diphosphate => pmet_r_0296 | lipid particle | - | RER2 [YBR002C] or SRT1 [YMR101C] | -
cis-prenyltransferase step 16 (No1) | 3.5251e-07 prot_P35196 [cytoplasm] + pmet_r_0296 [lipid particle] => diphosphate [lipid particle] + nonadecaprenyl diphosphate [lipid particle] | several | - | RER2 [YBR002C] | -
cis-prenyltransferase step 17 (arm) | isopentenyl diphosphate + nonadecaprenyl diphosphate => pmet_r_0297 | lipid particle | - | RER2 [YBR002C] or SRT1 [YMR101C] | -
cis-prenyltransferase step 17 (No1) | 3.5251e-07 prot_P35196 [cytoplasm] + pmet_r_0297 [lipid particle] => diphosphate [lipid particle] + icosaprenyl diphosphate [lipid particle] | several | - | RER2 [YBR002C] | -
cis-prenyltransferase step 18 (arm) | icosaprenyl diphosphate + isopentenyl diphosphate => pmet_r_0298 | lipid particle | - | RER2 [YBR002C] or SRT1 [YMR101C] | -
cis-prenyltransferase step 18 (No1) | 3.5251e-07 prot_P35196 [cytoplasm] + pmet_r_0298 [lipid particle] => diphosphate [lipid particle] + henicosaprenyl diphosphate [lipid particle] | several | - | RER2 [YBR002C] | -
cis-prenyltransferase step 19 (arm) | henicosaprenyl diphosphate + isopentenyl diphosphate => pmet_r_0299 | lipid particle | - | RER2 [YBR002C] or SRT1 [YMR101C] | -
cis-prenyltransferase step 19 (No1) | 3.5251e-07 prot_P35196 [cytoplasm] + pmet_r_0299 [lipid particle] => diphosphate [lipid particle] + docosaprenyl diphosphate [lipid particle] | several | - | RER2 [YBR002C] | -
cis-prenyltransferase step 19 (No2) | 3.5251e-07 prot_Q03175 [cytoplasm] + pmet_r_0299 [lipid particle] => diphosphate [lipid particle] + docosaprenyl diphosphate [lipid particle] | several | - | SRT1 [YMR101C] | -
cis-prenyltransferase step 18 (No2) | 3.5251e-07 prot_Q03175 [cytoplasm] + pmet_r_0298 [lipid particle] => diphosphate [lipid particle] + henicosaprenyl diphosphate [lipid particle] | several | - | SRT1 [YMR101C] | -
cis-prenyltransferase step 17 (No2) | 3.5251e-07 prot_Q03175 [cytoplasm] + pmet_r_0297 [lipid particle] => diphosphate [lipid particle] + icosaprenyl diphosphate [lipid particle] | several | - | SRT1 [YMR101C] | -
cis-prenyltransferase step 16 (No2) | 3.5251e-07 prot_Q03175 [cytoplasm] + pmet_r_0296 [lipid particle] => diphosphate [lipid particle] + nonadecaprenyl diphosphate [lipid particle] | several | - | SRT1 [YMR101C] | -
cis-prenyltransferase step 15 (reversible) (arm) | diphosphate + octadecaprenyl diphosphate => pmet_r_0295_REV | lipid particle | - | RER2 [YBR002C] or SRT1 [YMR101C] | -
cis-prenyltransferase step 15 (reversible) (No1) | 1.9841e-08 prot_P35196 [cytoplasm] + pmet_r_0295_REV [lipid particle] => heptadecaprenyl diphosphate [lipid particle] + isopentenyl diphosphate [lipid particle] | several | - | RER2 [YBR002C] | -
cis-prenyltransferase step 14 (reversible) (arm) | diphosphate + heptadecaprenyl diphosphate => pmet_r_0294_REV | lipid particle | - | RER2 [YBR002C] or SRT1 [YMR101C] | -
cis-prenyltransferase step 14 (reversible) (No1) | 1.9841e-08 prot_P35196 [cytoplasm] + pmet_r_0294_REV [lipid particle] => hexadecaprenyl diphosphate [lipid particle] + isopentenyl diphosphate [lipid particle] | several | - | RER2 [YBR002C] | -
cis-prenyltransferase step 14 (reversible) (No2) | 1.9841e-08 prot_Q03175 [cytoplasm] + pmet_r_0294_REV [lipid particle] => hexadecaprenyl diphosphate [lipid particle] + isopentenyl diphosphate [lipid particle] | several | - | SRT1 [YMR101C] | -
cis-prenyltransferase step 15 (reversible) (No2) | 1.9841e-08 prot_Q03175 [cytoplasm] + pmet_r_0295_REV [lipid particle] => heptadecaprenyl diphosphate [lipid particle] + isopentenyl diphosphate [lipid particle] | several | - | SRT1 [YMR101C] | -
cis-prenyltransferase step 15 (No2) | 3.5251e-07 prot_Q03175 [cytoplasm] + pmet_r_0295 [lipid particle] => diphosphate [lipid particle] + octadecaprenyl diphosphate [lipid particle] | several | - | SRT1 [YMR101C] | -
cis-prenyltransferase step 14 (No2) | 3.5251e-07 prot_Q03175 [cytoplasm] + pmet_r_0294 [lipid particle] => diphosphate [lipid particle] + heptadecaprenyl diphosphate [lipid particle] | several | - | SRT1 [YMR101C] | -
cis-prenyltransferase step 13 (No2) | 3.5251e-07 prot_Q03175 [cytoplasm] + pmet_r_0293 [lipid particle] => diphosphate [lipid particle] + hexadecaprenyl diphosphate [lipid particle] | several | - | SRT1 [YMR101C] | -
cis-prenyltransferase step 12 (No2) | 3.5251e-07 prot_Q03175 [cytoplasm] + pmet_r_0292 [lipid particle] => diphosphate [lipid particle] + pentadecaprenyl diphosphate [lipid particle] | several | - | SRT1 [YMR101C] | -
cis-prenyltransferase step 11 (No2) | 3.5251e-07 prot_Q03175 [cytoplasm] + pmet_r_0291 [lipid particle] => diphosphate [lipid particle] + tetradecaprenyl diphosphate [lipid particle] | several | - | SRT1 [YMR101C] | -
cis-prenyltransferase step 10 (No2) | 3.5251e-07 prot_Q03175 [cytoplasm] + pmet_r_0290 [lipid particle] => diphosphate [lipid particle] + tridecaprenyl diphosphate [lipid particle] | several | - | SRT1 [YMR101C] | -
cis-prenyltransferase step 09 (No2) | 3.5251e-07 prot_Q03175 [cytoplasm] + pmet_r_0289 [lipid particle] => diphosphate [lipid particle] + dodecaprenyl diphosphate [lipid particle] | several | - | SRT1 [YMR101C] | -
cis-prenyltransferase step 08 (No2) | 3.5251e-07 prot_Q03175 [cytoplasm] + pmet_r_0288 [lipid particle] => diphosphate [lipid particle] + undecaprenyl diphosphate [lipid particle] | several | - | SRT1 [YMR101C] | -
cis-prenyltransferase step 07 (No2) | 3.5251e-07 prot_Q03175 [cytoplasm] + pmet_r_0287 [lipid particle] => decaprenyl diphosphate [lipid particle] + diphosphate [lipid particle] | several | - | SRT1 [YMR101C] | -
cis-prenyltransferase step 06 (No2) | 3.5251e-07 prot_Q03175 [cytoplasm] + pmet_r_0286 [lipid particle] => diphosphate [lipid particle] + nonaprenyl diphosphate [lipid particle] | several | - | SRT1 [YMR101C] | -
cis-prenyltransferase step 05 (No2) | 3.5251e-07 prot_Q03175 [cytoplasm] + pmet_r_0285 [lipid particle] => diphosphate [lipid particle] + octaprenyl diphosphate [lipid particle] | several | - | SRT1 [YMR101C] | -
cis-prenyltransferase step 04 (No2) | 3.5251e-07 prot_Q03175 [cytoplasm] + pmet_r_0284 [lipid particle] => diphosphate [lipid particle] + heptaprenyl diphosphate [lipid particle] | several | - | SRT1 [YMR101C] | -
cis-prenyltransferase step 03 (No2) | 3.5251e-07 prot_Q03175 [cytoplasm] + pmet_r_0283 [lipid particle] => diphosphate [lipid particle] + hexaprenyl diphosphate [lipid particle] | several | - | SRT1 [YMR101C] | -
cis-prenyltransferase step 02 (No2) | 3.5251e-07 prot_Q03175 [cytoplasm] + pmet_r_0282 [lipid particle] => diphosphate [lipid particle] + pentaprenyl diphosphate [lipid particle] | several | - | SRT1 [YMR101C] | -
cis-prenyltransferase step 01 (No2) | pmet_r_0281 [lipid particle] + 3.5251e-07 prot_Q03175 [cytoplasm] => diphosphate [lipid particle] + geranylgeranyl diphosphate [lipid particle] | several | - | SRT1 [YMR101C] | -

Genes: ERG10, RAM1, RAM2, RER2, SRT1, ERG20, BTS1, HMG1, ERG13, IDI1, ERG12, MVD1, ERG8, COQ1

Subsystem: Terpenoid backbone biosynthesis